Pseudogracilibacillus_sp__MAG_01__testmultiplegenomes_RAST_fbamodel_SEED_model (TheMEMOLab/SalmonMicrobialGenomeAtlas_SMGA): Valine, leucine and isoleucine biosynthesis
Organism: Pseudogracilibacillus sp.
4 reactions and 6 genes.
The model file names no subsystems; reactions are grouped by the subsystem or pathway that their identifiers have in BiGG, VMH, KEGG or MetaCyc, so a group may be only a fragment of its pathway.

reaction | equation | compartment | EC | gene rule | PMID
rxn02811_c0: 3-Isopropylmalate hydro-lyase | 3-Isopropylmalate ⇌ H2O + 2-Isopropylmaleate | cytosol_0 | 4.2.1.33 | (Pseudogracilibacillus_sp._MAG_01__testmultiplegenomes.RAST.CDS.1573 or Pseudogracilibacillus_sp._MAG_01__testmultiplegenomes.RAST.CDS.914) or ((Pseudogracilibacillus_sp._MAG_01__testmultiplegenomes.RAST.CDS.915 or Pseudogracilibacillus_sp._MAG_01__testmultiplegenomes.RAST.CDS.1574) and (Pseudogracilibacillus_sp._MAG_01__testmultiplegenomes.RAST.CDS.1573 or Pseudogracilibacillus_sp._MAG_01__testmultiplegenomes.RAST.CDS.914)) or (Pseudogracilibacillus_sp._MAG_01__testmultiplegenomes.RAST.CDS.915 or Pseudogracilibacillus_sp._MAG_01__testmultiplegenomes.RAST.CDS.1574) | -
rxn02789_c0: 2-Isopropylmalate hydro-lyase | 2-Isopropylmalate ⇌ H2O + 2-Isopropylmaleate | cytosol_0 | 4.2.1.33 | (Pseudogracilibacillus_sp._MAG_01__testmultiplegenomes.RAST.CDS.914 or Pseudogracilibacillus_sp._MAG_01__testmultiplegenomes.RAST.CDS.1573) or ((Pseudogracilibacillus_sp._MAG_01__testmultiplegenomes.RAST.CDS.915 or Pseudogracilibacillus_sp._MAG_01__testmultiplegenomes.RAST.CDS.1574) and (Pseudogracilibacillus_sp._MAG_01__testmultiplegenomes.RAST.CDS.914 or Pseudogracilibacillus_sp._MAG_01__testmultiplegenomes.RAST.CDS.1573)) or (Pseudogracilibacillus_sp._MAG_01__testmultiplegenomes.RAST.CDS.1574 or Pseudogracilibacillus_sp._MAG_01__testmultiplegenomes.RAST.CDS.915) | -
rxn01208_c0: 2-Oxo-4-methyl-3-carboxypentanoate decarboxylation | H+ + 2-isopropyl-3-oxosuccinate → CO2 + 4MOP | cytosol_0 | - | unknown gene | -
rxn08043_c0: pyruvate 2 oxobutanoate acetaldehydetransferase decarboxylating | Pyruvate + H+ + 2-Oxobutyrate → CO2 + 2-Aceto-2-hydroxybutanoate | cytosol_0 | 2.2.1.6 | Pseudogracilibacillus_sp._MAG_01__testmultiplegenomes.RAST.CDS.1297 or Pseudogracilibacillus_sp._MAG_01__testmultiplegenomes.RAST.CDS.1296 | -

Genes: Pseudogracilibacillus_sp._MAG_01__testmultiplegenomes.RAST.CDS.1573, Pseudogracilibacillus_sp._MAG_01__testmultiplegenomes.RAST.CDS.914, Pseudogracilibacillus_sp._MAG_01__testmultiplegenomes.RAST.CDS.915, Pseudogracilibacillus_sp._MAG_01__testmultiplegenomes.RAST.CDS.1574, Pseudogracilibacillus_sp._MAG_01__testmultiplegenomes.RAST.CDS.1297, Pseudogracilibacillus_sp._MAG_01__testmultiplegenomes.RAST.CDS.1296